A KEGG organism pathway
Organism: Deinococcus rubellus (Prokaryotes > Bacteria > Deinococcota > Deinococcus)
The steps and any description are KEGG's general ones. This genome's genes are matched to them by orthology.

[Reaction sequence 1]
(1) D-Glucose 1-phosphate => dTDP-glucose. dTTP + D-Glucose 1-phosphate <=> Diphosphate + dTDP-glucose (R02328, EC 2.7.7.24). Catalysed by glucose-1-phosphate thymidylyltransferase: rfbA (N0D28_10310), N0D28_10350.
(2) dTDP-glucose => dTDP-4-oxo-6-deoxy-D-glucose. dTDP-glucose <=> dTDP-4-oxo-6-deoxy-D-glucose + H2O (R06513, EC 4.2.1.46). Catalysed by dTDP-glucose 4,6-dehydratase: rfbB (N0D28_10315).
(3) dTDP-4-oxo-6-deoxy-D-glucose <=> dTDP-4-dehydro-beta-L-rhamnose (R06514, EC 5.1.3.13). Catalysed by dTDP-4-dehydrorhamnose 3,5-epimerase: N0D28_10305.
(4) dTDP-4-dehydro-beta-L-rhamnose => dTDP-L-rhamnose. dTDP-L-rhamnose + NADP+ <=> dTDP-4-dehydro-beta-L-rhamnose + NADPH + H+ (R02777, EC 1.1.1.133). Catalysed by dTDP-4-dehydrorhamnose reductase: N0D28_10300.

Name of this pathway: Polyketide sugar unit biosynthesis - Deinococcus rubellus
KEGG pathway drb00523
Class: Metabolism > Metabolism of terpenoids and polyketides

[Modules complete in this genome]
  dTDP-L-Rha biosynthesis, Glc-1P => dTDP-L-Rha (M00793)
